Organism: Chryseobacterium taichungense. Proteins placed by automatic annotation (unreviewed entries).

Sub-pathway: D-glyceraldehyde 3-phosphate and glycerone phosphate from D-glucose
Step 2 of 4: glucose-6-phosphate isomerase (EC 5.3.1.9). Genes: pgi (SAMN05421856_106166, A0A1H8B1Z6)
  alpha-D-glucose 6-phosphate = beta-D-fructose 6-phosphate [RHEA:11816]
Step 3 of 4: 6-phosphofructokinase (EC 2.7.1.11). Genes: pfkA (SAMN05421856_101470, A0A1H7W3L2)
  beta-D-fructose 6-phosphate + ATP = beta-D-fructose 1,6-bisphosphate + ADP + H(+) [RHEA:16109]
Step 4 of 4: fructose-bisphosphate aldolase (EC 4.1.2.13). Genes: SAMN05421856_10627 (A0A1H8AUC0)
  beta-D-fructose 1,6-bisphosphate = D-glyceraldehyde 3-phosphate + dihydroxyacetone phosphate [RHEA:14729]

Sub-pathway: D-glyceraldehyde 3-phosphate from glycerone phosphate
Step 1 of 1: triose-phosphate isomerase (EC 5.3.1.1). Genes: tpiA (SAMN05421856_10372, A0A1H7Y5E2)
  D-glyceraldehyde 3-phosphate = dihydroxyacetone phosphate [RHEA:18585]

Sub-pathway: pyruvate from D-glyceraldehyde 3-phosphate
Step 2 of 5: phosphoglycerate kinase (EC 2.7.2.3). Genes: pgk (SAMN05421856_110114, A0A1H8CT80)
  (2R)-3-phosphoglycerate + ATP = (2R)-3-phospho-glyceroyl phosphate + ADP [RHEA:14801]
Step 3 of 5: phosphoglycerate mutase (2,3-diphosphoglycerate-dependent) (EC 5.4.2.11); phosphoglycerate mutase (2,3-diphosphoglycerate-independent) (EC 5.4.2.12). Genes: gpmI (SAMN05421856_102520, A0A1H7XNJ3)
  (2R)-2-phosphoglycerate = (2R)-3-phosphoglycerate [RHEA:15901]
Step 4 of 5: phosphopyruvate hydratase (EC 4.2.1.11). Genes: eno (SAMN05421856_103375, A0A1H7YM72), eno (SAMN05421856_104153, A0A1H7ZAR3)
  (2R)-2-phosphoglycerate = phosphoenolpyruvate + H2O [RHEA:10164]
Step 5 of 5: pyruvate kinase (EC 2.7.1.40). Genes: SAMN05421856_101628 (A0A1H7WBI4)
  pyruvate + ATP = phosphoenolpyruvate + ADP + H(+) [RHEA:18157]

Pathway: glycolysis (carbohydrate degradation) in Chryseobacterium taichungense.
